Pathway: Motor proteins - Merops nubicus (carmine bee-eater)
KEGG pathway mnb04814
Organism: Merops nubicus (carmine bee-eater) (Eukaryotes > Animals > Birds > other Telluraves)
Derived from the reference map by orthology, which does not show that the pathway is active here.
Class: Cellular Processes > Cell motility

Genes
* DYNC1H1 (103770760): cytoplasmic dynein 1 heavy chain 1 [K10413]
* DYNC2H1 (103771388): LOW QUALITY PROTEIN: cytoplasmic dynein 2 heavy chain 1 [K10414]
* 103769350: cytoplasmic dynein 1 intermediate chain 2 isoform X1 [K10415]
* 103771438: cytoplasmic dynein 1 intermediate chain 1-like [K10415]
* DYNC1LI2 (103776311): cytoplasmic dynein 1 light intermediate chain 2 [K10416]
* DYNC1LI1 (103782138): cytoplasmic dynein 1 light intermediate chain 1 [K10416]
* DYNC2LI1 (103769269): cytoplasmic dynein 2 light intermediate chain 1 [K10417]
* DYNLL2 (103769707): dynein light chain 2, cytoplasmic [K10418]
* DYNLL1 (103778068): dynein light chain 1, cytoplasmic [K10418]
* DYNLRB2 (103771482): dynein light chain roadblock-type 2 [K10419]
* DYNLRB1 (103776508): dynein light chain roadblock-type 1 [K10419]
* DYNLT3 (103775100): dynein light chain Tctex-type 3 [K10420]
* DYNLT1 (103776018): dynein light chain Tctex-type 1 [K10420]
* DYNLT2 (103773732): tctex1 domain-containing protein 3 [K25419]
* 103770793: LOW QUALITY PROTEIN: tctex1 domain-containing protein 4-like [K25420]
* DNAH3 (103771475): LOW QUALITY PROTEIN: dynein heavy chain 3, axonemal [K10408]
* DNAH10 (103780540): LOW QUALITY PROTEIN: dynein heavy chain 10, axonemal [K10408]
* 103781634: LOW QUALITY PROTEIN: dynein heavy chain 5, axonemal-like [K10408]
* DNAH5 (103782024): dynein heavy chain 5, axonemal [K10408]
* DNAI3 (103773561): WD repeat-containing protein 63 [K24722]
* DNALI1 (103780106): axonemal dynein light intermediate polypeptide 1 [K10410]
* DNAL1 (103772545): dynein light chain 1, axonemal [K10411]
* DNAL4 (103780553): dynein light chain 4, axonemal [K10412]
* DCTN2 (103770298): dynactin subunit 2 [K10424]
* DCTN3 (103775677): dynactin subunit 3 [K10425]
* DCTN4 (103768613): LOW QUALITY PROTEIN: dynactin subunit 4 [K10426]
* DCTN5 (103771840): dynactin subunit 5 [K10427]
* DCTN6 (103780158): dynactin subunit 6 [K10428]
* ACTR1A (103776384): alpha-centractin [K16575]
* ACTR10 (103777300): actin-related protein 10 [K16576]
* CAPZA2 (103771330): F-actin-capping protein subunit alpha-2 [K10364]
* 103779826: F-actin-capping protein subunit alpha-1 [K10364]
* CAPZB (103776104): F-actin-capping protein subunit beta [K10365]
* BICDL1 (103780635): bicaudal D-related protein 1 [K16756]
* HOOK3 (103768008): protein Hook homolog 3 [K16536]
* 103768639: tubulin alpha-8 chain [K07374]
* 103778137: tubulin alpha chain-like [K07374]
* 103778257: tubulin alpha-3 chain [K07374]
* 103779194: LOW QUALITY PROTEIN: tubulin alpha-1A chain-like [K07374]
* 103775476: tubulin beta-5 chain [K07375]
* 103780676: tubulin beta-6 chain [K07375]
* 103782234: tubulin beta-4B chain [K07375]
* 103769184: tubulin gamma-2 chain [K10389]
* TUBD1 (103770186): tubulin delta chain isoform X1 [K10390]
* TUBE1 (103768571): tubulin epsilon chain [K10391]
* KIF5B (103768099): kinesin-1 heavy chain [K10396; EC 5.6.1.3]
* 103769427: kinesin heavy chain isoform 5C [K10396; EC 5.6.1.3]
* 103779849: kinesin light chain 1-like [K10407]
* KLC1 (103782154): kinesin light chain 1 [K10407]
* KIF3A (103782572): kinesin-like protein KIF3A [K10394]
* KIF3B (103771682): kinesin-like protein KIF3B [K20196]
* KIFAP3 (103778431): kinesin-associated protein 3 [K25388]
* KIF1B (103777238): kinesin-like protein KIF1B isoform X1 [K10392]
* KIF13B (103771371): kinesin-like protein KIF13B [K17914]
* KIF13A (103773387): kinesin-like protein KIF13A [K17914]
* KIF14 (103778234): kinesin-like protein KIF14 [K17915]
* KIF16B (103770088): kinesin-like protein KIF16B [K17916]
* STARD9 (103780886): stAR-related lipid transfer protein 9 [K16491]
* KIF4A (103774295): chromosome-associated kinesin KIF4A [K10395]
* KIF21A (103776752): LOW QUALITY PROTEIN: kinesin-like protein KIF21A [K24185]
* KIF27 (103771720): kinesin-like protein KIF27 [K24186]
* KIF11 (103781331): kinesin-like protein KIF11 [K10398]
* 103770587: kinesin-like protein KIF20A [K10402]
* KIF20A (103773719): kinesin-like protein KIF20A [K10402]
* KIF23 (103767875): kinesin-like protein KIF23 [K17387]
* CENPE (103770972): centromere-associated protein E [K11498]
* KIF18A (103780462): kinesin-like protein KIF18A [K10401]
* KIF26A (103773639): LOW QUALITY PROTEIN: kinesin-like protein KIF26A [K10404]
* KIF26B (103778187): kinesin-like protein KIF26B [K10404]
* KIF15 (103771727): kinesin-like protein KIF15 [K10400]
* KIF2C (103771998): kinesin-like protein KIF2C [K10393]
* 103773460: kinesin-like protein KIF24 [K10393]
* KIFC3 (103781578): kinesin-like protein KIFC3 [K10406]
* 103777266: kinesin-like protein KIF25 [K18627]
* MYO1E (103769413): unconventional myosin-Ie [K10356]
* MYO1B (103769740): unconventional myosin-Ib isoform X1 [K10356]
* MYO1C (103773169): unconventional myosin-Ic [K10356]
* MYO1H (103781287): unconventional myosin-Ih [K10356]
* MYO3A (103769800): myosin-IIIa [K08834; EC 2.7.11.1]
* MYO5C (103771623): unconventional myosin-Vc [K10357]
* MYO5A (103775531): unconventional myosin-Va [K10357]
* MYO6 (103771316): unconventional myosin-VI [K10358]
* 103775118: unconventional myosin-VIIa [K10359]
* MYO7B (103777604): unconventional myosin-VIIb [K21868]
* MYO9B (103768904): LOW QUALITY PROTEIN: unconventional myosin-IXb [K10360]
* MYO9A (103781215): unconventional myosin-IXa [K10360]
* MYO10 (103777252): unconventional myosin-X [K12559]
* MYO15A (103781783): unconventional myosin-XV [K10361]
* MYO16 (103769749): unconventional myosin-XVI [K17481]
* MYO19 (103774673): unconventional myosin-XIX [K25838]
* 103771090: myosin-3-like [K24220]
* 103772585: myosin-3-like [K24220]
* 103773000: myosin-7B-like [K24220]
* 103773113: myosin heavy chain, cardiac muscle isoform [K24220]
* 103774476: myosin-6 [K17751]
* MYH9 (103772684): myosin-9 isoform X1 [K10352]
* MYH10 (103775618): myosin-10 isoform X1 [K10352]
* 103776275: LOW QUALITY PROTEIN: myosin-11-like [K10352]
* MYL1 (103781244): myosin light chain 1/3, skeletal muscle isoform isoform X1 [K05738]
* MYL3 (103773863): LOW QUALITY PROTEIN: myosin light chain 3 [K12749]
* MYL4 (103775316): myosin light chain 4 [K12750]
* 103773231: myosin regulatory light polypeptide 9-like [K12755]
* 103770484: myosin regulatory light chain 2B, cardiac muscle isoform [K12756]
* 103777014: myosin regulatory light chain 2, smooth muscle minor isoform isoform X1 [K12757]
* 103773881: actin, alpha skeletal muscle [K10354]
* ACTA2 (103777501): actin, aortic smooth muscle isoform X1 [K12313]
* 103776397: actin, alpha cardiac muscle 1 [K12314]
* 103775609: actin, cytoplasmic 1 isoform X1 [K05692]
* 103780525: actin, cytoplasmic type 5-like [K05692]
* TNNC1 (103769065): troponin C, slow skeletal and cardiac muscles [K05865]
* TNNI1 (103782338): troponin I, slow skeletal muscle [K10371]
* TNNI2 (103782170): troponin I, fast skeletal muscle isoform X1 [K12043]
* TNNT3 (103778363): troponin T, fast skeletal muscle [K12046]
* TNNT2 (103774471): troponin T, cardiac muscle isoform X1 [K12045]
* 103778605: tropomyosin alpha-4 chain-like isoform X1 [K10373]
* TPM2 (103780457): tropomyosin beta chain isoform X1 [K10374]
* 103769803: tropomyosin alpha-3 chain [K09290]
* 103778803: tropomyosin alpha-1 chain-like [K10375]
